# Linoleic acid metabolism - Salvelinus sp. IW2-2015 (Arctic char)
KEGG pathway salp00591
Organism: Salvelinus sp. IW2-2015 (Arctic char) (Eukaryotes > Animals > Fishes > other Teleostei)
The steps and any description are KEGG's general ones. This genome's genes are matched to them by orthology.
Class: Metabolism > Lipid metabolism

[Reactions]
* Phosphatidylcholine => Linoleate. Phosphatidylcholine + H2O <=> 1-Acyl-sn-glycero-3-phosphocholine + Linoleate (R07064, EC 3.1.1.4). Catalysed by secretory phospholipase A2: 111949941, 111950505, 111957543, 111963655, 111974663, 111974665, 111975153, 111980488, 111981698, 111982298, pla2g3 (112072917), 112073888, 112073889, 112074112, pla2g12a (112074564), 112074600, proca1 (112080496); phospholipase B1, membrane-associated: plb1 (111954330), si:dkey-177p2.18 (111954458), 112068685; cytosolic phospholipase A2: 111971555, pla2g4ab (111975415), pla2g4f.1 (111978689), pla2g4aa (111979756); calcium-independent phospholipase A2: pla2g6 (112078038); HRAS-like suppressor 3: 111964201, 111965937, 111965938, 111967267.
* Linoleate => 9(10)-EpOME. Linoleate + Oxygen + NADPH + H+ <=> 9(10)-EpOME + NADP+ + H2O (R07055, EC 1.14.14.1). Catalysed by cytochrome P450 family 2 subfamily J: 111971193; cytochrome P450 family 3 subfamily A: cyp3a65 (112075201).
* Linoleate => 12(13)-EpOME. Linoleate + Oxygen + NADPH + H+ <=> 12(13)-EpOME + NADP+ + H2O (R07056, EC 1.14.14.1). Catalysed by cytochrome P450 family 2 subfamily J: 111971193; cytochrome P450 family 3 subfamily A: cyp3a65.
